A KEGG organism pathway
Organism: Conexivisphaera calida (Prokaryotes > Archaea > Nitrososphaerota > Conexivisphaera)
The steps and any description are KEGG's general ones. This genome's genes are matched to them by orthology.

Reactions
- D-Glucose 1-phosphate => dTDP-glucose. dTTP + D-Glucose 1-phosphate <=> Diphosphate + dTDP-glucose (R02328, EC 2.7.7.24). Catalysed by glucose-1-phosphate thymidylyltransferase: NAS2_0337.
- D-Glucose 1-phosphate <=> D-Glucose 6-phosphate (R08639, EC 5.4.2.2). Catalysed by phosphomannomutase / phosphoglucomutase: NAS2_0073.
- D-Glucose 6-phosphate <=> 1D-myo-Inositol 3-phosphate (R07324, EC 5.5.1.4). Catalysed by myo-inositol-1-phosphate synthase: NAS2_1118.
- 1D-myo-Inositol 3-phosphate => myo-Inositol. 1D-myo-Inositol 3-phosphate + H2O <=> myo-Inositol + Orthophosphate (R01187, EC 3.1.3.25). Catalysed by myo-inositol-1(or 4)-monophosphatase: NAS2_1424.
- D-Glucose => D-Glucose 6-phosphate. ATP + D-Glucose <=> ADP + D-Glucose 6-phosphate (R00299, EC 2.7.1.2). Catalysed by glucokinase: NAS2_0507.

The pathway described above: Streptomycin biosynthesis - Conexivisphaera calida
KEGG pathway ccai00521
Class: Metabolism > Biosynthesis of other secondary metabolites
